XMP biosynthesis via salvage pathway in Rhizobium metallidurans

Class: Purine metabolism. Proteins placed by automatic annotation (unreviewed entries).

Sub-pathway: XMP from xanthine
Step 1 of 1: xanthine phosphoribosyltransferase (EC 2.4.2.22); hypoxanthine phosphoribosyltransferase (EC 2.4.2.8). Genes: gpt (GGQ67_001758, A0A7W6GAV0)
  XMP + diphosphate = xanthine + 5-phospho-alpha-D-ribose 1-diphosphate [RHEA:10800]
  GMP + diphosphate = guanine + 5-phospho-alpha-D-ribose 1-diphosphate [RHEA:25424]
  IMP + diphosphate = hypoxanthine + 5-phospho-alpha-D-ribose 1-diphosphate [RHEA:17973]
